# Nucleotide excision repair - Treponema parvum
KEGG pathway tpav03420
Organism: Treponema parvum (Prokaryotes > Bacteria > Spirochaetota > Treponema)
Derived from the reference map by orthology, which does not show that the pathway is active here.
Class: Genetic Information Processing > Replication and repair

## Genes
  mfd (HRQ91_05720): transcription-repair coupling factor [K03723; EC 5.6.2.4]
  uvrA (HRQ91_04375): excinuclease ABC subunit UvrA [K03701]
  uvrB (HRQ91_08945): excinuclease ABC subunit B [K03702]
  uvrC (HRQ91_02500): excinuclease ABC subunit UvrC [K03703]
  HRQ91_09730: UvrD-helicase domain-containing protein [K03657; EC 5.6.2.4]
  HRQ91_04045: UvrD-helicase domain-containing protein [K03657; EC 5.6.2.4]
  polA (HRQ91_03400): DNA polymerase I [K02335; EC 2.7.7.7]
  ligA (HRQ91_06640): NAD-dependent DNA ligase LigA [K01972; EC 6.5.1.2]
  HRQ91_11190: DEAD/DEAH box helicase [K10843; EC 5.6.2.4]
